ecModel (Yeast-Species-GEMs, ec_Lachancea_fermentati_GEM): Reactions with no subsystem (part 7 of 17)
Organism: Lachancea fermentati
3357 reactions and 623 genes.

reaction | equation | compartment | EC | gene rule | PMID
r_1747_REV: diphosphate transport (reversible) | diphosphate [peroxisome] -> diphosphate [cytoplasm] | several | - | - | -
r_1801_REV: GDP transport (reversible) | GDP [cytoplasm] -> GDP [Golgi] | several | - | - | -
r_1802_REV: GDP transport (reversible) | GDP [nucleus] -> GDP [cytoplasm] | several | - | - | -
r_1825_REV: H+ diffusion (reversible) | H+ [endoplasmic reticulum] -> H+ [cytoplasm] | several | - | - | -
r_1826_REV: H+ diffusion (reversible) | H+ [Golgi] -> H+ [cytoplasm] | several | - | - | -
r_1827_REV: H+ diffusion (reversible) | H+ [lipid particle] -> H+ [cytoplasm] | several | - | - | -
r_1829_REV: H+ diffusion (reversible) | H+ [nucleus] -> H+ [cytoplasm] | several | - | - | -
r_1830_REV: H+ diffusion (reversible) | H+ [peroxisome] -> H+ [cytoplasm] | several | - | - | -
r_1831_REV: H+ diffusion (reversible) | H+ [vacuole] -> H+ [cytoplasm] | several | - | - | -
r_1839_REV: hydrogen peroxide transport (reversible) | hydrogen peroxide [nucleus] -> hydrogen peroxide [cytoplasm] | several | - | - | -
r_1964_REV: NADPH transport (reversible) | NADPH [endoplasmic reticulum] -> NADPH [cytoplasm] | several | - | - | -
r_1965_REV: NH3 transport (reversible) | ammonium [mitochondrion] -> ammonium [cytoplasm] | several | - | - | -
r_1977_REV: O2 transport (reversible) | oxygen [endoplasmic reticulum] -> oxygen [cytoplasm] | several | - | - | -
r_1978_REV: O2 transport (reversible) | oxygen [mitochondrion] -> oxygen [cytoplasm] | several | - | - | -
r_1979_REV: O2 transport (reversible) | oxygen [cytoplasm] -> oxygen [extracellular] | several | - | - | -
r_1980_REV: O2 transport (reversible) | oxygen [peroxisome] -> oxygen [cytoplasm] | several | - | - | -
r_2008_REV: phosphate transport (reversible) | phosphate [vacuole] -> phosphate [cytoplasm] | several | - | PHO91 | -
r_2032_REV: pyrophosphate transport (reversible) | diphosphate [mitochondrion] -> diphosphate [cytoplasm] | several | - | - | -
r_2094_REV: water diffusion (reversible) | H2O [endoplasmic reticulum] -> H2O [cytoplasm] | several | - | AQY1 | -
r_2095_REV: water diffusion (reversible) | H2O [Golgi] -> H2O [cytoplasm] | several | - | - | -
r_2096_REV: water diffusion (reversible) | H2O [mitochondrion] -> H2O [cytoplasm] | several | - | - | -
r_2097_REV: water diffusion (reversible) | H2O [nucleus] -> H2O [cytoplasm] | several | - | - | -
r_2098_REV: water diffusion (reversible) | H2O [peroxisome] -> H2O [cytoplasm] | several | - | - | -
r_2099_REV: water diffusion (reversible) | H2O [vacuole] -> H2O [cytoplasm] | several | - | - | -
r_2125_REV: coenzyme A: cytoplasm to LP (reversible) | CoA [lipid particle] -> CoA [cytoplasm] | several | - | - | -
r_3525_REV: H+ transport, cytoplasm-ER membrane (reversible) | H+ [endoplasmic reticulum membrane] -> H+ [cytoplasm] | several | - | - | -
r_3526_REV: H2O transport, cytoplasm-ER membrane (reversible) | H2O [endoplasmic reticulum membrane] -> H2O [cytoplasm] | several | - | AQY1 | -
r_3527_REV: CO2 transport, cytoplasm-ER membrane (reversible) | CO2 [endoplasmic reticulum membrane] -> CO2 [cytoplasm] | several | - | - | -
r_3528_REV: coenzyme A transport, cytoplasm-ER membrane (reversible) | CoA [endoplasmic reticulum membrane] -> CoA [cytoplasm] | several | - | - | -
r_3529_REV: NADPH transport, cytoplasm-ER membrane (reversible) | NADPH [endoplasmic reticulum membrane] -> NADPH [cytoplasm] | several | - | - | -
r_3531_REV: O2 transport, cytoplasm-ER membrane (reversible) | oxygen [endoplasmic reticulum membrane] -> oxygen [cytoplasm] | several | - | - | -
r_3532_REV: NADH transport, cytoplasm-ER membrane (reversible) | NADH [endoplasmic reticulum membrane] -> NADH [cytoplasm] | several | - | - | -
r_3533_REV: NAD transport, cytoplasm-ER membrane (reversible) | NAD [endoplasmic reticulum membrane] -> NAD [cytoplasm] | several | - | - | -
r_3536_REV: diphosphate transport, cytoplasm-ER membrane (reversible) | diphosphate [endoplasmic reticulum membrane] -> diphosphate [cytoplasm] | several | - | - | -
r_3537_REV: phosphate transport, cytoplasm-ER membrane (reversible) | phosphate [endoplasmic reticulum membrane] -> phosphate [cytoplasm] | several | - | - | -
r_3540_REV: CMP transport, cytoplasm-ER membrane (reversible) | CMP [endoplasmic reticulum membrane] -> CMP [cytoplasm] | several | - | - | -
r_3543_REV: ATP transport, cytoplasm-ER membrane (reversible) | ATP [endoplasmic reticulum membrane] -> ATP [cytoplasm] | several | - | - | -
r_3544_REV: AMP transport, cytoplasm-ER membrane (reversible) | AMP [endoplasmic reticulum membrane] -> AMP [cytoplasm] | several | - | - | -
r_3583_REV: NADPH transport, cytoplasm-lipid particle (reversible) | NADPH [lipid particle] -> NADPH [cytoplasm] | several | - | - | -
r_3585_REV: ATP transport, cytoplasm-lipid particle (reversible) | ATP [lipid particle] -> ATP [cytoplasm] | several | - | - | -
r_3586_REV: AMP transport, cytoplasm-lipid particle (reversible) | AMP [lipid particle] -> AMP [cytoplasm] | several | - | - | -
r_3587_REV: diphosphate transport, cytoplasm-lipid particle (reversible) | diphosphate [lipid particle] -> diphosphate [cytoplasm] | several | - | - | -
r_3596_REV: H2O transport, cytoplasm-lipid particle (reversible) | H2O [lipid particle] -> H2O [cytoplasm] | several | - | - | -
r_3601_REV: ATP transport, cytoplasm-cell envelope (reversible) | ATP [cell envelope] -> ATP [cytoplasm] | several | - | - | -
r_3602_REV: ADP transport, cytoplasm-cell envelope (reversible) | ADP [cell envelope] -> ADP [cytoplasm] | several | - | - | -
r_3603_REV: H+ transport, cytoplasm-cell envelope (reversible) | H+ [cell envelope] -> H+ [cytoplasm] | several | - | - | -
r_3604_REV: H2O transport, cytoplasm-cell envelope (reversible) | H2O [cell envelope] -> H2O [cytoplasm] | several | - | AQY1 | -
r_3605_REV: phosphate transport, cytoplasm-cell envelope (reversible) | phosphate [cell envelope] -> phosphate [cytoplasm] | several | - | PHO87 or PHO90 or PHO84 | -
r_3648_REV: H2O transport, cytoplasm-vacuolar membrane (reversible) | H2O [vacuolar membrane] -> H2O [cytoplasm] | several | - | - | -
r_3649_REV: phosphate transport, cytoplasm-vacuolar membrane (reversible) | phosphate [vacuolar membrane] -> phosphate [cytoplasm] | several | - | PHO91 | -
r_3650_REV: H+ transport, cytoplasm-vacuolar membrane (reversible) | H+ [vacuolar membrane] -> H+ [cytoplasm] | several | - | - | -
r_3651_REV: ATP transport, cytoplasm-vacuolar membrane (reversible) | ATP [vacuolar membrane] -> ATP [cytoplasm] | several | - | - | -
r_3652_REV: ADP transport, cytoplasm-vacuolar membrane (reversible) | ADP [vacuolar membrane] -> ADP [cytoplasm] | several | - | - | -
r_3653_REV: carbon dioxide transport, cytoplasm-vacuolar membrane (reversible) | CO2 [vacuolar membrane] -> CO2 [cytoplasm] | several | - | - | -
r_3662_REV: H2O transport, cytoplasm-Golgi membrane (reversible) | H2O [Golgi membrane] -> H2O [cytoplasm] | several | - | - | -
r_3663_REV: phosphate transport, cytoplasm-Golgi membrane (reversible) | phosphate [Golgi membrane] -> phosphate [cytoplasm] | several | - | - | -
r_3664_REV: H+ transport, cytoplasm-Golgi membrane (reversible) | H+ [Golgi membrane] -> H+ [cytoplasm] | several | - | - | -
r_3665_REV: carbon dioxide transport, cytoplasm-Golgi membrane (reversible) | CO2 [Golgi membrane] -> CO2 [cytoplasm] | several | - | - | -
r_3666_REV: ATP transport, cytoplasm-Golgi membrane (reversible) | ATP [Golgi membrane] -> ATP [cytoplasm] | several | - | - | -
r_3667_REV: ADP transport, cytoplasm-Golgi membrane (reversible) | ADP [Golgi membrane] -> ADP [cytoplasm] | several | - | - | -
r_3668_REV: H2O transport, cytoplasm-mitochondrial membrane (reversible) | H2O [mitochondrial membrane] -> H2O [cytoplasm] | several | - | - | -
r_3669_REV: carbon dioxide transport, cytoplasm-mitochondrial membrane (reversible) | CO2 [mitochondrial membrane] -> CO2 [cytoplasm] | several | - | - | -
r_3680_REV: coenzyme A transport, mitochondrial membrane-cytoplasm (reversible) | CoA [cytoplasm] -> CoA [mitochondrial membrane] | several | - | LEU5 | -
r_3957_REV: H+ transport, mitochondrion-mitochondrial membrane (reversible) | H+ [mitochondrial membrane] -> H+ [mitochondrion] | several | - | - | -
r_3959_REV: CMP transport, mitochondrion-mitochondrial membrane (reversible) | CMP [mitochondrial membrane] -> CMP [mitochondrion] | several | - | RIM2 | -
r_3961_REV: phosphate transport, mitochondrion-mitochondrial membrane (reversible) | phosphate [mitochondrial membrane] -> phosphate [mitochondrion] | several | - | PIC2 or MIR1 | -
r_3962_REV: diphosphate transport, mitochondrion-mitochondrial membrane (reversible) | diphosphate [mitochondrial membrane] -> diphosphate [mitochondrion] | several | - | - | -
r_4460_REV: Pyrophosphate transport in via proton symport (reversible) | diphosphate [cytoplasm] + 2 H+ [cytoplasm] -> 2 H+ [extracellular] + diphosphate [extracellular] | several | - | - | -
r_4463_REV: AMP transport in/out via proton symport (reversible) | AMP [cytoplasm] + H+ [cytoplasm] -> H+ [extracellular] + AMP [extracellular] | several | - | - | -
r_4466_REV: CMP transport in/out via proton symport (reversible) | CMP [cytoplasm] + H+ [cytoplasm] -> H+ [extracellular] + CMP [extracellular] | several | - | - | -
r_4607_REV: phosphate transport (reversible) | phosphate [Golgi] -> phosphate [cytoplasm] | several | - | - | -
r_4609_REV: UDP transport (reversible) | UDP [Golgi] -> UDP [cytoplasm] | several | - | - | -
r_4610_REV: UDP transport (reversible) | UDP [nucleus] -> UDP [cytoplasm] | several | - | - | -
r_4619_REV: ATP transport (reversible) | ADP [cytoplasm] + ATP [vacuole] -> ATP [cytoplasm] + ADP [vacuole] | several | 2.7.4.6 | - | -
r_4624_REV: ATP transport (reversible) | ADP [cytoplasm] + ATP [endoplasmic reticulum membrane] -> ATP [cytoplasm] + ADP [endoplasmic reticulum membrane] | several | 2.7.4.6 | - | -
r_4790_REV: Urea amidohydrolase (reversible) | 2 ammonium + CO2 -> 2 H+ + H2O + urea | cytoplasm | 3.5.1.5 | - | -
arm_r_0530: heme O monooxygenase (arm) | heme o + NADH + oxygen -> pmet_r_0530 | mitochondrion | - | COX15 or (ARH1 and YAH1) | -
r_0530No1: heme O monooxygenase (No1) | pmet_r_0530 [mitochondrion] + 1.0851e-05 prot_A0A1G4MKB5 [cytoplasm] -> H2O [mitochondrion] + heme a [mitochondrion] + NAD [mitochondrion] | several | - | COX15 | -
r_4040: heme a transport | heme a [mitochondrion] -> heme a [cytoplasm] | several | - | - | -
r_4040_REV: heme a transport (reversible) | heme a [cytoplasm] -> heme a [mitochondrion] | several | - | - | -
r_0530No2: heme O monooxygenase (No2) | 1.0851e-05 prot_A0A1G4M926 [cytoplasm] + 1.0851e-05 prot_A0A1G4MEN5 [cytoplasm] + pmet_r_0530 [mitochondrion] -> H2O [mitochondrion] + heme a [mitochondrion] + NAD [mitochondrion] | several | - | ARH1 and YAH1 | -
arm_r_4333_REV: Polyphosphate phosphohydrolase (reversible) (arm) | H+ + 2 phosphate -> pmet_r_4333_REV | cytoplasm | - | PPX1 or PPN1 | -
r_4333_REVNo1: Polyphosphate phosphohydrolase (reversible) (No1) | 1.8057e-09 prot_A0A1G4M685 + pmet_r_4333_REV -> H2O + polyphosphate | cytoplasm | - | PPX1 | -
arm_r_4333: Polyphosphate phosphohydrolase (arm) | H2O + polyphosphate -> pmet_r_4333 | cytoplasm | - | PPX1 or PPN1 | -
r_4333No1: Polyphosphate phosphohydrolase (No1) | pmet_r_4333 + 1.8057e-09 prot_A0A1G4M685 -> H+ + 2 phosphate | cytoplasm | - | PPX1 | -
r_4333No2: Polyphosphate phosphohydrolase (No2) | pmet_r_4333 + 1.8057e-09 prot_A0A1G4MFT3 -> H+ + 2 phosphate | cytoplasm | - | PPN1 | -
r_4333_REVNo2: Polyphosphate phosphohydrolase (reversible) (No2) | 1.8057e-09 prot_A0A1G4MFT3 + pmet_r_4333_REV -> H2O + polyphosphate | cytoplasm | - | PPN1 | -
prot_A0A1G4M685_exchange | -> prot_A0A1G4M685 | cytoplasm | - | PPX1 | -
r_4403No1: Triphosphate phosphohydrolase (No1) | 1.8057e-09 prot_A0A1G4M685 + pmet_r_4403 -> diphosphate + phosphate | cytoplasm | - | PPX1 | -
prot_A0A1G4M691_exchange | -> prot_A0A1G4M691 | cytoplasm | - | BAT1 | -
prot_A0A1G4M6A5_exchange | -> prot_A0A1G4M6A5 | cytoplasm | - | HMG1 | -
prot_A0A1G4M6B6_exchange | -> prot_A0A1G4M6B6 | cytoplasm | - | MNS1 | -
prot_A0A1G4M6D8_exchange | -> prot_A0A1G4M6D8 | cytoplasm | - | NTE1 | -
prot_A0A1G4M6D9_exchange | -> prot_A0A1G4M6D9 | cytoplasm | - | IMD4 | -
prot_A0A1G4M6F6_exchange | -> prot_A0A1G4M6F6 | cytoplasm | - | YLR446W | -
r_4283No1: ATP:D-fructose 6-phosphotransferase (No1) | ATP + D-fructose + 4.9781e-06 prot_A0A1G4M6F6 -> ADP + H+ + beta-D-Fructose 6-phosphate | cytoplasm | - | YLR446W | -
r_4282: ATP:D-fructose-6-phosphate 2-phosphotransferase | ATP + beta-D-Fructose 6-phosphate -> ADP + beta-D-fructose 2,6-bisphosphate + H+ | cytoplasm | 2.7.1.105, 3.1.3.46 | YLR345W | -
r_4284No1: ATP:beta-D-glucose 6-phosphotransferase (No1) | ATP + beta-D-Glucose + 4.9781e-06 prot_A0A1G4M6F6 -> ADP + H+ + beta-D-Glucose 6-phosphate | cytoplasm | - | YLR446W | -
r_4288_REVNo1: alpha-D-Glucose 6-phosphate ketol-isomerase (reversible) (No1) | beta-D-Glucose 6-phosphate + 6.2282e-07 prot_A0A1G4ML14 -> alpha-D-Glucose 6-phosphate | cytoplasm | - | YMR099C | -
r_4288No1: alpha-D-Glucose 6-phosphate ketol-isomerase (No1) | alpha-D-Glucose 6-phosphate + 1.4245e-07 prot_A0A1G4ML14 -> beta-D-Glucose 6-phosphate | cytoplasm | - | YMR099C | -
r_4285No1: ATP:alpha-D-glucose 6-phosphotransferase (No1) | ATP + alpha-D-Glucose + 4.9781e-06 prot_A0A1G4M6F6 -> ADP + H+ + alpha-D-Glucose 6-phosphate | cytoplasm | - | YLR446W | -
r_4286No1: ATP:D-glucosamine 6-phosphotransferase (No1) | ATP + D-Glucosamine + 4.9781e-06 prot_A0A1G4M6F6 -> ADP + alpha-D-glucosamine 6-phosphate + H+ | cytoplasm | - | YLR446W | -
r_0465: glucosamine-6-phosphate deaminase | alpha-D-glucosamine 6-phosphate + H2O -> ammonium + D-fructose 6-phosphate | cytoplasm | - | - | -
r_4394_REV: D-tagatose 6-phosphate 4-epimerase (reversible) | D-fructose 6-phosphate -> D-tagatofuranose 6-phosphate | cytoplasm | - | - | -
r_4394: D-tagatose 6-phosphate 4-epimerase | D-tagatofuranose 6-phosphate -> D-fructose 6-phosphate | cytoplasm | - | - | -
r_1713_REV: D-glucosamine 6-phosphate uniport (reversible) | alpha-D-glucosamine 6-phosphate [cytoplasm] -> alpha-D-glucosamine 6-phosphate [extracellular] | several | - | - | -
r_1713: D-glucosamine 6-phosphate uniport | alpha-D-glucosamine 6-phosphate [extracellular] -> alpha-D-glucosamine 6-phosphate [cytoplasm] | several | - | - | -
r_4287No1: ATP:D-fructose 6-phosphotransferase (No1) | ATP + beta-D-Fructose + 4.9781e-06 prot_A0A1G4M6F6 -> ADP + H+ + beta-D-Fructose 6-phosphate | cytoplasm | - | YLR446W | -
prot_A0A1G4M6J0_exchange | -> prot_A0A1G4M6J0 | cytoplasm | - | CAR1 | -
prot_A0A1G4M6K1_exchange | -> prot_A0A1G4M6K1 | cytoplasm | - | ADI1 | -
prot_A0A1G4M6M0_exchange | -> prot_A0A1G4M6M0 | cytoplasm | - | INM1 | -
prot_A0A1G4M6N1_exchange | -> prot_A0A1G4M6N1 | cytoplasm | - | CTT1 | -
prot_A0A1G4M6R9_exchange | -> prot_A0A1G4M6R9 | cytoplasm | - | MCR1 | -
r_4197No2: NADH-cytochrome b5 reductase 1 (EC 1.6.2.2) (Microsomal cytochrome b reductase) (P35) (No2) | pmet_r_4197 [mitochondrion] + 2.5253e-07 prot_A0A1G4M6R9 [cytoplasm] -> H+ [mitochondrion] + NAD [mitochondrion] + 2 Ferrocytochrome b5 [mitochondrion] | several | - | MCR1 | -
arm_r_4197_REV: NADH-cytochrome b5 reductase 1 (EC 1.6.2.2) (Microsomal cytochrome b reductase) (P35) (reversible) (arm) | H+ + NAD + 2 Ferrocytochrome b5 -> pmet_r_4197_REV | mitochondrion | - | CBR1 or MCR1 or PGA3 | -
r_4197_REVNo1: NADH-cytochrome b5 reductase 1 (EC 1.6.2.2) (Microsomal cytochrome b reductase) (P35) (reversible) (No1) | 9.2593e-07 prot_A0A1G4M7V0 [cytoplasm] + pmet_r_4197_REV [mitochondrion] -> NADH [mitochondrion] + 2 Ferricytochrome b5 [mitochondrion] | several | - | CBR1 | -
arm_r_4197: NADH-cytochrome b5 reductase 1 (EC 1.6.2.2) (Microsomal cytochrome b reductase) (P35) (arm) | NADH + 2 Ferricytochrome b5 -> pmet_r_4197 | mitochondrion | - | CBR1 or MCR1 or PGA3 | -
r_4197No1: NADH-cytochrome b5 reductase 1 (EC 1.6.2.2) (Microsomal cytochrome b reductase) (P35) (No1) | 2.5253e-07 prot_A0A1G4M7V0 [cytoplasm] + pmet_r_4197 [mitochondrion] -> H+ [mitochondrion] + NAD [mitochondrion] + 2 Ferrocytochrome b5 [mitochondrion] | several | - | CBR1 | -
r_4197No3: NADH-cytochrome b5 reductase 1 (EC 1.6.2.2) (Microsomal cytochrome b reductase) (P35) (No3) | 2.5253e-07 prot_A0A1G4MHK1 [cytoplasm] + pmet_r_4197 [mitochondrion] -> H+ [mitochondrion] + NAD [mitochondrion] + 2 Ferrocytochrome b5 [mitochondrion] | several | - | PGA3 | -
r_4197_REVNo2: NADH-cytochrome b5 reductase 1 (EC 1.6.2.2) (Microsomal cytochrome b reductase) (P35) (reversible) (No2) | 9.2593e-07 prot_A0A1G4M6R9 [cytoplasm] + pmet_r_4197_REV [mitochondrion] -> NADH [mitochondrion] + 2 Ferricytochrome b5 [mitochondrion] | several | - | MCR1 | -
r_4197_REVNo3: NADH-cytochrome b5 reductase 1 (EC 1.6.2.2) (Microsomal cytochrome b reductase) (P35) (reversible) (No3) | 9.2593e-07 prot_A0A1G4MHK1 [cytoplasm] + pmet_r_4197_REV [mitochondrion] -> NADH [mitochondrion] + 2 Ferricytochrome b5 [mitochondrion] | several | - | PGA3 | -
prot_A0A1G4M6U4_exchange | -> prot_A0A1G4M6U4 | cytoplasm | - | GPM1 | -
prot_A0A1G4M6U7_exchange | -> prot_A0A1G4M6U7 | cytoplasm | - | ERG7 | -
prot_A0A1G4M6V9_exchange | -> prot_A0A1G4M6V9 | cytoplasm | - | NCP1 | -
prot_A0A1G4M6X1_exchange | -> prot_A0A1G4M6X1 | cytoplasm | - | SDH1 | -
prot_A0A1G4M6Y3_exchange | -> prot_A0A1G4M6Y3 | cytoplasm | - | TYS1 | -
prot_A0A1G4M6Y8_exchange | -> prot_A0A1G4M6Y8 | cytoplasm | - | THI4 | -
prot_A0A1G4M6Z8_exchange | -> prot_A0A1G4M6Z8 | cytoplasm | - | MET3 | -
prot_A0A1G4M704_exchange | -> prot_A0A1G4M704 | cytoplasm | - | MEU1 | -
prot_A0A1G4M705_exchange | -> prot_A0A1G4M705 | cytoplasm | - | PDX1 | -
prot_A0A1G4M707_exchange | -> prot_A0A1G4M707 | cytoplasm | - | QNS1 | -
prot_A0A1G4M709_exchange | -> prot_A0A1G4M709 | cytoplasm | - | GPI14 | -
prot_A0A1G4M719_exchange | -> prot_A0A1G4M719 | cytoplasm | - | MDE1 | -
r_0086No1: 5-methylthio-5-deoxy-D-ribulose 1-phosphate dehydratase (No1) | S-methyl-5-thio-D-ribulose 1-phosphate + 1.6835e-05 prot_A0A1G4M719 -> 5-(methylsulfanyl)-2,3-dioxopentyl phosphate + H2O | cytoplasm | - | MDE1 | -
prot_A0A1G4M737_exchange | -> prot_A0A1G4M737 | cytoplasm | - | RNR2 | -
prot_A0A1G4M739_exchange | -> prot_A0A1G4M739 | cytoplasm | - | OPI3 | -
prot_A0A1G4M752_exchange | -> prot_A0A1G4M752 | cytoplasm | - | CAR2 | -
prot_A0A1G4M766_exchange | -> prot_A0A1G4M766 | cytoplasm | - | BNA1 | -
prot_A0A1G4M783_exchange | -> prot_A0A1G4M783 | cytoplasm | - | AMD2 | -
prot_A0A1G4M7C9_exchange | -> prot_A0A1G4M7C9 | cytoplasm | - | SEC53 | -
prot_A0A1G4M7E8_exchange | -> prot_A0A1G4M7E8 | cytoplasm | - | ILV1 | -
prot_A0A1G4M7H2_exchange | -> prot_A0A1G4M7H2 | cytoplasm | - | SFA1 | -
prot_A0A1G4M7K3_exchange | -> prot_A0A1G4M7K3 | cytoplasm | - | COQ9 | -
prot_A0A1G4M7N3_exchange | -> prot_A0A1G4M7N3 | cytoplasm | - | FAP7 | -
prot_A0A1G4M7P8_exchange | -> prot_A0A1G4M7P8 | cytoplasm | - | A0A1G4M7P8_LACFM | -
r_5175No1: "dihydroorotate dehydrogenase, type 2" (No1) | (S)-dihydroorotate [cytoplasm] + ubiquinone-6 [mitochondrion] + 3.23e-06 prot_A0A1G4M7P8 [cytoplasm] -> orotate [cytoplasm] + ubiquinol-6 [mitochondrion] | several | - | A0A1G4M7P8_LACFM | -
prot_A0A1G4M7T2_exchange | -> prot_A0A1G4M7T2 | cytoplasm | - | PNP1 | -
prot_A0A1G4M7V0_exchange | -> prot_A0A1G4M7V0 | cytoplasm | - | CBR1 | -
r_4196No1: NADH:ferricytochrome-b5 oxidoreductase (No1) | pmet_r_4196 [endoplasmic reticulum] + 2.5253e-07 prot_A0A1G4M7V0 [cytoplasm] -> H+ [endoplasmic reticulum] + NAD [endoplasmic reticulum] + 2 Ferrocytochrome b5 [endoplasmic reticulum] | several | - | CBR1 | -
arm_r_4196_REV: NADH:ferricytochrome-b5 oxidoreductase (reversible) (arm) | H+ + NAD + 2 Ferrocytochrome b5 -> pmet_r_4196_REV | endoplasmic reticulum | - | CBR1 or PGA3 | -
r_4196_REVNo1: NADH:ferricytochrome-b5 oxidoreductase (reversible) (No1) | 9.2593e-07 prot_A0A1G4M7V0 [cytoplasm] + pmet_r_4196_REV [endoplasmic reticulum] -> NADH [endoplasmic reticulum] + 2 Ferricytochrome b5 [endoplasmic reticulum] | several | - | CBR1 | -
arm_r_4196: NADH:ferricytochrome-b5 oxidoreductase (arm) | NADH + 2 Ferricytochrome b5 -> pmet_r_4196 | endoplasmic reticulum | - | CBR1 or PGA3 | -
r_4196No2: NADH:ferricytochrome-b5 oxidoreductase (No2) | pmet_r_4196 [endoplasmic reticulum] + 2.5253e-07 prot_A0A1G4MHK1 [cytoplasm] -> H+ [endoplasmic reticulum] + NAD [endoplasmic reticulum] + 2 Ferrocytochrome b5 [endoplasmic reticulum] | several | - | PGA3 | -
r_4196_REVNo2: NADH:ferricytochrome-b5 oxidoreductase (reversible) (No2) | 9.2593e-07 prot_A0A1G4MHK1 [cytoplasm] + pmet_r_4196_REV [endoplasmic reticulum] -> NADH [endoplasmic reticulum] + 2 Ferricytochrome b5 [endoplasmic reticulum] | several | - | PGA3 | -
prot_A0A1G4M7Z7_exchange | -> prot_A0A1G4M7Z7 | cytoplasm | - | SER33 | -
prot_A0A1G4M806_exchange | -> prot_A0A1G4M806 | cytoplasm | - | NEO1 | -
r_3813No1: phosphatidyl-L-serine (1-16:0, 2-16:1) transport, ER membrane-Golgi membrane (No1) | pmet_r_3813 [endoplasmic reticulum membrane] + 1.0288e-10 prot_A0A1G4M806 [cytoplasm] -> phosphatidyl-L-serine (1-16:0, 2-16:1) [Golgi membrane] | several | - | NEO1 | -
arm_r_3813_REV: phosphatidyl-L-serine (1-16:0, 2-16:1) transport, ER membrane-Golgi membrane (reversible) (arm) | phosphatidyl-L-serine (1-16:0, 2-16:1) -> pmet_r_3813_REV | Golgi membrane | - | NEO1 or DNF3 | -
r_3813_REVNo1: phosphatidyl-L-serine (1-16:0, 2-16:1) transport, ER membrane-Golgi membrane (reversible) (No1) | 1.0288e-10 prot_A0A1G4M806 [cytoplasm] + pmet_r_3813_REV [Golgi membrane] -> phosphatidyl-L-serine (1-16:0, 2-16:1) [endoplasmic reticulum membrane] | several | - | NEO1 | -
r_3979: phosphatidyl-L-serine (1-16:0, 2-16:1) [endoplasmic reticulum membrane] SLIME rxn | phosphatidyl-L-serine (1-16:0, 2-16:1) [endoplasmic reticulum membrane] -> 0.733964 phosphatidyl-L-serine backbone [endoplasmic reticulum membrane] + 0.256429 C16:0 chain [cytoplasm] + 0.254413 C16:1 chain [cytoplasm] | several | - | - | -
r_3987: phosphatidyl-L-serine transport, ER membrane-cytoplasm | phosphatidyl-L-serine backbone [endoplasmic reticulum membrane] -> phosphatidyl-L-serine backbone [cytoplasm] | several | - | - | -
r_3987_REV: phosphatidyl-L-serine transport, ER membrane-cytoplasm (reversible) | phosphatidyl-L-serine backbone [cytoplasm] -> phosphatidyl-L-serine backbone [endoplasmic reticulum membrane] | several | - | - | -
r_3765: phosphatidyl-L-serine (1-16:0, 2-16:1) transport, ER membrane-mitochondrial membrane | phosphatidyl-L-serine (1-16:0, 2-16:1) [endoplasmic reticulum membrane] -> phosphatidyl-L-serine (1-16:0, 2-16:1) [mitochondrial membrane] | several | - | - | -
r_3765_REV: phosphatidyl-L-serine (1-16:0, 2-16:1) transport, ER membrane-mitochondrial membrane (reversible) | phosphatidyl-L-serine (1-16:0, 2-16:1) [mitochondrial membrane] -> phosphatidyl-L-serine (1-16:0, 2-16:1) [endoplasmic reticulum membrane] | several | - | - | -
r_3845: phosphatidyl-L-serine (1-16:0, 2-16:1) transport, ER membrane-vacuolar membrane | phosphatidyl-L-serine (1-16:0, 2-16:1) [endoplasmic reticulum membrane] -> phosphatidyl-L-serine (1-16:0, 2-16:1) [vacuolar membrane] | several | - | - | -
r_3845_REV: phosphatidyl-L-serine (1-16:0, 2-16:1) transport, ER membrane-vacuolar membrane (reversible) | phosphatidyl-L-serine (1-16:0, 2-16:1) [vacuolar membrane] -> phosphatidyl-L-serine (1-16:0, 2-16:1) [endoplasmic reticulum membrane] | several | - | - | -
arm_r_3813: phosphatidyl-L-serine (1-16:0, 2-16:1) transport, ER membrane-Golgi membrane (arm) | phosphatidyl-L-serine (1-16:0, 2-16:1) -> pmet_r_3813 | endoplasmic reticulum membrane | - | NEO1 or DNF3 | -
r_3813No2: phosphatidyl-L-serine (1-16:0, 2-16:1) transport, ER membrane-Golgi membrane (No2) | pmet_r_3813 [endoplasmic reticulum membrane] + 1.0288e-10 prot_A0A1G4MDN7 [cytoplasm] -> phosphatidyl-L-serine (1-16:0, 2-16:1) [Golgi membrane] | several | - | DNF3 | -
r_3893No1: phosphatidyl-L-serine (1-16:0, 2-16:1) transport, ER membrane-cell envelope (No1) | phosphatidyl-L-serine (1-16:0, 2-16:1) [endoplasmic reticulum membrane] + 1.0288e-10 prot_A0A1G4M806 [cytoplasm] -> phosphatidyl-L-serine (1-16:0, 2-16:1) [cell envelope] | several | - | NEO1 | -
r_3893_REVNo1: phosphatidyl-L-serine (1-16:0, 2-16:1) transport, ER membrane-cell envelope (reversible) (No1) | phosphatidyl-L-serine (1-16:0, 2-16:1) [cell envelope] + 1.0288e-10 prot_A0A1G4M806 [cytoplasm] -> phosphatidyl-L-serine (1-16:0, 2-16:1) [endoplasmic reticulum membrane] | several | - | NEO1 | -
r_3813_REVNo2: phosphatidyl-L-serine (1-16:0, 2-16:1) transport, ER membrane-Golgi membrane (reversible) (No2) | 1.0288e-10 prot_A0A1G4MDN7 [cytoplasm] + pmet_r_3813_REV [Golgi membrane] -> phosphatidyl-L-serine (1-16:0, 2-16:1) [endoplasmic reticulum membrane] | several | - | DNF3 | -
r_3814No1: phosphatidyl-L-serine (1-16:1, 2-16:1) transport, ER membrane-Golgi membrane (No1) | 1.0288e-10 prot_A0A1G4M806 [cytoplasm] + pmet_r_3814 [endoplasmic reticulum membrane] -> phosphatidyl-L-serine (1-16:1, 2-16:1) [Golgi membrane] | several | - | NEO1 | -
arm_r_3814_REV: phosphatidyl-L-serine (1-16:1, 2-16:1) transport, ER membrane-Golgi membrane (reversible) (arm) | phosphatidyl-L-serine (1-16:1, 2-16:1) -> pmet_r_3814_REV | Golgi membrane | - | NEO1 or DNF3 | -
r_3814_REVNo1: phosphatidyl-L-serine (1-16:1, 2-16:1) transport, ER membrane-Golgi membrane (reversible) (No1) | 1.0288e-10 prot_A0A1G4M806 [cytoplasm] + pmet_r_3814_REV [Golgi membrane] -> phosphatidyl-L-serine (1-16:1, 2-16:1) [endoplasmic reticulum membrane] | several | - | NEO1 | -
r_3980: phosphatidyl-L-serine (1-16:1, 2-16:1) [endoplasmic reticulum membrane] SLIME rxn | phosphatidyl-L-serine (1-16:1, 2-16:1) [endoplasmic reticulum membrane] -> 0.731948 phosphatidyl-L-serine backbone [endoplasmic reticulum membrane] + 0.508826 C16:1 chain [cytoplasm] | several | - | - | -
r_3766: phosphatidyl-L-serine (1-16:1, 2-16:1) transport, ER membrane-mitochondrial membrane | phosphatidyl-L-serine (1-16:1, 2-16:1) [endoplasmic reticulum membrane] -> phosphatidyl-L-serine (1-16:1, 2-16:1) [mitochondrial membrane] | several | - | - | -
r_3766_REV: phosphatidyl-L-serine (1-16:1, 2-16:1) transport, ER membrane-mitochondrial membrane (reversible) | phosphatidyl-L-serine (1-16:1, 2-16:1) [mitochondrial membrane] -> phosphatidyl-L-serine (1-16:1, 2-16:1) [endoplasmic reticulum membrane] | several | - | - | -
r_3846: phosphatidyl-L-serine (1-16:1, 2-16:1) transport, ER membrane-vacuolar membrane | phosphatidyl-L-serine (1-16:1, 2-16:1) [endoplasmic reticulum membrane] -> phosphatidyl-L-serine (1-16:1, 2-16:1) [vacuolar membrane] | several | - | - | -
r_3846_REV: phosphatidyl-L-serine (1-16:1, 2-16:1) transport, ER membrane-vacuolar membrane (reversible) | phosphatidyl-L-serine (1-16:1, 2-16:1) [vacuolar membrane] -> phosphatidyl-L-serine (1-16:1, 2-16:1) [endoplasmic reticulum membrane] | several | - | - | -
arm_r_3814: phosphatidyl-L-serine (1-16:1, 2-16:1) transport, ER membrane-Golgi membrane (arm) | phosphatidyl-L-serine (1-16:1, 2-16:1) -> pmet_r_3814 | endoplasmic reticulum membrane | - | NEO1 or DNF3 | -
r_3814No2: phosphatidyl-L-serine (1-16:1, 2-16:1) transport, ER membrane-Golgi membrane (No2) | 1.0288e-10 prot_A0A1G4MDN7 [cytoplasm] + pmet_r_3814 [endoplasmic reticulum membrane] -> phosphatidyl-L-serine (1-16:1, 2-16:1) [Golgi membrane] | several | - | DNF3 | -
r_3894No1: phosphatidyl-L-serine (1-16:1, 2-16:1) transport, ER membrane-cell envelope (No1) | phosphatidyl-L-serine (1-16:1, 2-16:1) [endoplasmic reticulum membrane] + 1.0288e-10 prot_A0A1G4M806 [cytoplasm] -> phosphatidyl-L-serine (1-16:1, 2-16:1) [cell envelope] | several | - | NEO1 | -
r_3894_REVNo1: phosphatidyl-L-serine (1-16:1, 2-16:1) transport, ER membrane-cell envelope (reversible) (No1) | phosphatidyl-L-serine (1-16:1, 2-16:1) [cell envelope] + 1.0288e-10 prot_A0A1G4M806 [cytoplasm] -> phosphatidyl-L-serine (1-16:1, 2-16:1) [endoplasmic reticulum membrane] | several | - | NEO1 | -
r_3814_REVNo2: phosphatidyl-L-serine (1-16:1, 2-16:1) transport, ER membrane-Golgi membrane (reversible) (No2) | 1.0288e-10 prot_A0A1G4MDN7 [cytoplasm] + pmet_r_3814_REV [Golgi membrane] -> phosphatidyl-L-serine (1-16:1, 2-16:1) [endoplasmic reticulum membrane] | several | - | DNF3 | -
r_3815No1: phosphatidyl-L-serine (1-18:0, 2-16:1) transport, ER membrane-Golgi membrane (No1) | 1.0288e-10 prot_A0A1G4M806 [cytoplasm] + pmet_r_3815 [endoplasmic reticulum membrane] -> phosphatidyl-L-serine (1-18:0, 2-16:1) [Golgi membrane] | several | - | NEO1 | -
arm_r_3815_REV: phosphatidyl-L-serine (1-18:0, 2-16:1) transport, ER membrane-Golgi membrane (reversible) (arm) | phosphatidyl-L-serine (1-18:0, 2-16:1) -> pmet_r_3815_REV | Golgi membrane | - | NEO1 or DNF3 | -
r_3815_REVNo1: phosphatidyl-L-serine (1-18:0, 2-16:1) transport, ER membrane-Golgi membrane (reversible) (No1) | 1.0288e-10 prot_A0A1G4M806 [cytoplasm] + pmet_r_3815_REV [Golgi membrane] -> phosphatidyl-L-serine (1-18:0, 2-16:1) [endoplasmic reticulum membrane] | several | - | NEO1 | -
r_3981: phosphatidyl-L-serine (1-18:0, 2-16:1) [endoplasmic reticulum membrane] SLIME rxn | phosphatidyl-L-serine (1-18:0, 2-16:1) [endoplasmic reticulum membrane] -> 0.762018 phosphatidyl-L-serine backbone [endoplasmic reticulum membrane] + 0.254413 C16:1 chain [cytoplasm] + 0.284483 C18:0 chain [cytoplasm] | several | - | - | -
r_3767: phosphatidyl-L-serine (1-18:0, 2-16:1) transport, ER membrane-mitochondrial membrane | phosphatidyl-L-serine (1-18:0, 2-16:1) [endoplasmic reticulum membrane] -> phosphatidyl-L-serine (1-18:0, 2-16:1) [mitochondrial membrane] | several | - | - | -
r_3767_REV: phosphatidyl-L-serine (1-18:0, 2-16:1) transport, ER membrane-mitochondrial membrane (reversible) | phosphatidyl-L-serine (1-18:0, 2-16:1) [mitochondrial membrane] -> phosphatidyl-L-serine (1-18:0, 2-16:1) [endoplasmic reticulum membrane] | several | - | - | -
r_3847: phosphatidyl-L-serine (1-18:0, 2-16:1) transport, ER membrane-vacuolar membrane | phosphatidyl-L-serine (1-18:0, 2-16:1) [endoplasmic reticulum membrane] -> phosphatidyl-L-serine (1-18:0, 2-16:1) [vacuolar membrane] | several | - | - | -
r_3847_REV: phosphatidyl-L-serine (1-18:0, 2-16:1) transport, ER membrane-vacuolar membrane (reversible) | phosphatidyl-L-serine (1-18:0, 2-16:1) [vacuolar membrane] -> phosphatidyl-L-serine (1-18:0, 2-16:1) [endoplasmic reticulum membrane] | several | - | - | -
arm_r_3815: phosphatidyl-L-serine (1-18:0, 2-16:1) transport, ER membrane-Golgi membrane (arm) | phosphatidyl-L-serine (1-18:0, 2-16:1) -> pmet_r_3815 | endoplasmic reticulum membrane | - | NEO1 or DNF3 | -
r_3815No2: phosphatidyl-L-serine (1-18:0, 2-16:1) transport, ER membrane-Golgi membrane (No2) | 1.0288e-10 prot_A0A1G4MDN7 [cytoplasm] + pmet_r_3815 [endoplasmic reticulum membrane] -> phosphatidyl-L-serine (1-18:0, 2-16:1) [Golgi membrane] | several | - | DNF3 | -
r_3895No1: phosphatidyl-L-serine (1-18:0, 2-16:1) transport, ER membrane-cell envelope (No1) | phosphatidyl-L-serine (1-18:0, 2-16:1) [endoplasmic reticulum membrane] + 1.0288e-10 prot_A0A1G4M806 [cytoplasm] -> phosphatidyl-L-serine (1-18:0, 2-16:1) [cell envelope] | several | - | NEO1 | -
r_3895_REVNo1: phosphatidyl-L-serine (1-18:0, 2-16:1) transport, ER membrane-cell envelope (reversible) (No1) | phosphatidyl-L-serine (1-18:0, 2-16:1) [cell envelope] + 1.0288e-10 prot_A0A1G4M806 [cytoplasm] -> phosphatidyl-L-serine (1-18:0, 2-16:1) [endoplasmic reticulum membrane] | several | - | NEO1 | -
r_3815_REVNo2: phosphatidyl-L-serine (1-18:0, 2-16:1) transport, ER membrane-Golgi membrane (reversible) (No2) | 1.0288e-10 prot_A0A1G4MDN7 [cytoplasm] + pmet_r_3815_REV [Golgi membrane] -> phosphatidyl-L-serine (1-18:0, 2-16:1) [endoplasmic reticulum membrane] | several | - | DNF3 | -
r_3816No1: phosphatidyl-L-serine (1-18:1, 2-16:1) transport, ER membrane-Golgi membrane (No1) | 1.0288e-10 prot_A0A1G4M806 [cytoplasm] + pmet_r_3816 [endoplasmic reticulum membrane] -> phosphatidyl-L-serine (1-18:1, 2-16:1) [Golgi membrane] | several | - | NEO1 | -
arm_r_3816_REV: phosphatidyl-L-serine (1-18:1, 2-16:1) transport, ER membrane-Golgi membrane (reversible) (arm) | phosphatidyl-L-serine (1-18:1, 2-16:1) -> pmet_r_3816_REV | Golgi membrane | - | NEO1 or DNF3 | -
r_3816_REVNo1: phosphatidyl-L-serine (1-18:1, 2-16:1) transport, ER membrane-Golgi membrane (reversible) (No1) | 1.0288e-10 prot_A0A1G4M806 [cytoplasm] + pmet_r_3816_REV [Golgi membrane] -> phosphatidyl-L-serine (1-18:1, 2-16:1) [endoplasmic reticulum membrane] | several | - | NEO1 | -
r_3982: phosphatidyl-L-serine (1-18:1, 2-16:1) [endoplasmic reticulum membrane] SLIME rxn | phosphatidyl-L-serine (1-18:1, 2-16:1) [endoplasmic reticulum membrane] -> 0.760002 phosphatidyl-L-serine backbone [endoplasmic reticulum membrane] + 0.254413 C16:1 chain [cytoplasm] + 0.282467 C18:1 chain [cytoplasm] | several | - | - | -
r_3768: phosphatidyl-L-serine (1-18:1, 2-16:1) transport, ER membrane-mitochondrial membrane | phosphatidyl-L-serine (1-18:1, 2-16:1) [endoplasmic reticulum membrane] -> phosphatidyl-L-serine (1-18:1, 2-16:1) [mitochondrial membrane] | several | - | - | -
r_3768_REV: phosphatidyl-L-serine (1-18:1, 2-16:1) transport, ER membrane-mitochondrial membrane (reversible) | phosphatidyl-L-serine (1-18:1, 2-16:1) [mitochondrial membrane] -> phosphatidyl-L-serine (1-18:1, 2-16:1) [endoplasmic reticulum membrane] | several | - | - | -
r_3848: phosphatidyl-L-serine (1-18:1, 2-16:1) transport, ER membrane-vacuolar membrane | phosphatidyl-L-serine (1-18:1, 2-16:1) [endoplasmic reticulum membrane] -> phosphatidyl-L-serine (1-18:1, 2-16:1) [vacuolar membrane] | several | - | - | -
r_3848_REV: phosphatidyl-L-serine (1-18:1, 2-16:1) transport, ER membrane-vacuolar membrane (reversible) | phosphatidyl-L-serine (1-18:1, 2-16:1) [vacuolar membrane] -> phosphatidyl-L-serine (1-18:1, 2-16:1) [endoplasmic reticulum membrane] | several | - | - | -
arm_r_3816: phosphatidyl-L-serine (1-18:1, 2-16:1) transport, ER membrane-Golgi membrane (arm) | phosphatidyl-L-serine (1-18:1, 2-16:1) -> pmet_r_3816 | endoplasmic reticulum membrane | - | NEO1 or DNF3 | -
r_3816No2: phosphatidyl-L-serine (1-18:1, 2-16:1) transport, ER membrane-Golgi membrane (No2) | 1.0288e-10 prot_A0A1G4MDN7 [cytoplasm] + pmet_r_3816 [endoplasmic reticulum membrane] -> phosphatidyl-L-serine (1-18:1, 2-16:1) [Golgi membrane] | several | - | DNF3 | -
r_3896No1: phosphatidyl-L-serine (1-18:1, 2-16:1) transport, ER membrane-cell envelope (No1) | phosphatidyl-L-serine (1-18:1, 2-16:1) [endoplasmic reticulum membrane] + 1.0288e-10 prot_A0A1G4M806 [cytoplasm] -> phosphatidyl-L-serine (1-18:1, 2-16:1) [cell envelope] | several | - | NEO1 | -
r_3896_REVNo1: phosphatidyl-L-serine (1-18:1, 2-16:1) transport, ER membrane-cell envelope (reversible) (No1) | phosphatidyl-L-serine (1-18:1, 2-16:1) [cell envelope] + 1.0288e-10 prot_A0A1G4M806 [cytoplasm] -> phosphatidyl-L-serine (1-18:1, 2-16:1) [endoplasmic reticulum membrane] | several | - | NEO1 | -
r_3816_REVNo2: phosphatidyl-L-serine (1-18:1, 2-16:1) transport, ER membrane-Golgi membrane (reversible) (No2) | 1.0288e-10 prot_A0A1G4MDN7 [cytoplasm] + pmet_r_3816_REV [Golgi membrane] -> phosphatidyl-L-serine (1-18:1, 2-16:1) [endoplasmic reticulum membrane] | several | - | DNF3 | -
r_3817No1: phosphatidyl-L-serine (1-16:0, 2-18:1) transport, ER membrane-Golgi membrane (No1) | 1.0288e-10 prot_A0A1G4M806 [cytoplasm] + pmet_r_3817 [endoplasmic reticulum membrane] -> phosphatidyl-L-serine (1-16:0, 2-18:1) [Golgi membrane] | several | - | NEO1 | -
arm_r_3817_REV: phosphatidyl-L-serine (1-16:0, 2-18:1) transport, ER membrane-Golgi membrane (reversible) (arm) | phosphatidyl-L-serine (1-16:0, 2-18:1) -> pmet_r_3817_REV | Golgi membrane | - | NEO1 or DNF3 | -
r_3817_REVNo1: phosphatidyl-L-serine (1-16:0, 2-18:1) transport, ER membrane-Golgi membrane (reversible) (No1) | 1.0288e-10 prot_A0A1G4M806 [cytoplasm] + pmet_r_3817_REV [Golgi membrane] -> phosphatidyl-L-serine (1-16:0, 2-18:1) [endoplasmic reticulum membrane] | several | - | NEO1 | -
r_3983: phosphatidyl-L-serine (1-16:0, 2-18:1) [endoplasmic reticulum membrane] SLIME rxn | phosphatidyl-L-serine (1-16:0, 2-18:1) [endoplasmic reticulum membrane] -> 0.762018 phosphatidyl-L-serine backbone [endoplasmic reticulum membrane] + 0.256429 C16:0 chain [cytoplasm] + 0.282467 C18:1 chain [cytoplasm] | several | - | - | -
r_3769: phosphatidyl-L-serine (1-16:0, 2-18:1) transport, ER membrane-mitochondrial membrane | phosphatidyl-L-serine (1-16:0, 2-18:1) [endoplasmic reticulum membrane] -> phosphatidyl-L-serine (1-16:0, 2-18:1) [mitochondrial membrane] | several | - | - | -
r_3769_REV: phosphatidyl-L-serine (1-16:0, 2-18:1) transport, ER membrane-mitochondrial membrane (reversible) | phosphatidyl-L-serine (1-16:0, 2-18:1) [mitochondrial membrane] -> phosphatidyl-L-serine (1-16:0, 2-18:1) [endoplasmic reticulum membrane] | several | - | - | -
r_3849: phosphatidyl-L-serine (1-16:0, 2-18:1) transport, ER membrane-vacuolar membrane | phosphatidyl-L-serine (1-16:0, 2-18:1) [endoplasmic reticulum membrane] -> phosphatidyl-L-serine (1-16:0, 2-18:1) [vacuolar membrane] | several | - | - | -
r_3849_REV: phosphatidyl-L-serine (1-16:0, 2-18:1) transport, ER membrane-vacuolar membrane (reversible) | phosphatidyl-L-serine (1-16:0, 2-18:1) [vacuolar membrane] -> phosphatidyl-L-serine (1-16:0, 2-18:1) [endoplasmic reticulum membrane] | several | - | - | -
arm_r_3817: phosphatidyl-L-serine (1-16:0, 2-18:1) transport, ER membrane-Golgi membrane (arm) | phosphatidyl-L-serine (1-16:0, 2-18:1) -> pmet_r_3817 | endoplasmic reticulum membrane | - | NEO1 or DNF3 | -